Organism: Glycine max
Source: MapMan bin assignment (MapMan store resource 533)

Subgroup 1 (8):
- LOC100776916 (putative 1-phosphatidylinositol-3-phosphate 5-kinase FAB1C)
- LOC100777340 (1-phosphatidylinositol-3-phosphate 5-kinase FAB1B)
- LOC100779147 (1-phosphatidylinositol-3-phosphate 5-kinase FAB1B)
- LOC100782480 (putative 1-phosphatidylinositol-3-phosphate 5-kinase FAB1C)
- LOC100809696 (putative 1-phosphatidylinositol-3-phosphate 5-kinase FAB1D)
- LOC100811146 (1-phosphatidylinositol-3-phosphate 5-kinase FAB1B)
- LOC100815340 (putative 1-phosphatidylinositol-3-phosphate 5-kinase FAB1D)
- LOC100819364 (1-phosphatidylinositol-3-phosphate 5-kinase FAB1B)

Biosynthesis scaffold protein (4):
LOC100812004, LOC100791693, LOC100813929, glyma.08g045800

Subgroup 3 (2):
- LOC100800092 (phosphatidylinositol-3-phosphatase SAC1)
- LOC100804786 (phosphatidylinositol-3-phosphatase SAC1)

Phosphoinositide effector (2):
- LOC100499895 (plasma membrane-associated cation-binding protein 1-like)
- LOC100786734 (plasma membrane-associated cation-binding protein 1)

Phosphoinositide effector (6):
- LOC100812632 (peptidyl-prolyl cis-trans isomerase FKBP62)
- LOC100810243 (70 kDa peptidyl-prolyl isomerase)
- LOC100794411 (peptidyl-prolyl cis-trans isomerase FKBP62)
- LOC100781128 (peptidyl-prolyl cis-trans isomerase FKBP62)
- LOC100819747 (70 kDa peptidyl-prolyl isomerase)
- LOC100803189 (peptidyl-prolyl cis-trans isomerase FKBP62)

MapMan bin: Multi-process regulation > phosphatidylinositol and inositol phosphate system > phosphatidylinositol 3,5-bisphosphate signalling
Identifier: 27.6.3
Parent bin: Multi-process regulation > phosphatidylinositol and inositol phosphate system
Child terms with annotated genes: Multi-process regulation > phosphatidylinositol and inositol phosphate system > phosphatidylinositol 3,5-bisphosphate signalling > phosphatidylinositol 3-phosphate 5-kinase (FAB1) (8); Multi-process regulation > phosphatidylinositol and inositol phosphate system > phosphatidylinositol 3,5-bisphosphate signalling > phosphatidylinositol 3,5-bisphosphate biosynthesis scaffold protein (VAC14) (4); Multi-process regulation > phosphatidylinositol and inositol phosphate system > phosphatidylinositol 3,5-bisphosphate signalling > phosphatidylinositol 3,5-bisphosphate 5-phosphatase (SAC1) (2); Multi-process regulation > phosphatidylinositol and inositol phosphate system > phosphatidylinositol 3,5-bisphosphate signalling > phosphoinositide signalling effector (PCaP) (2); Multi-process regulation > phosphatidylinositol and inositol phosphate system > phosphatidylinositol 3,5-bisphosphate signalling > phosphoinositide signalling effector (ROF) (6)
